Lysine metabolism in Alkaliflexus imshenetskii DSM 15055 Z 7010
Subsystem of EMBL GEMs Alkaliflexus imshenetskii DSM 15055 Z 7010, a genome-scale metabolic model of Alkaliflexus imshenetskii DSM 15055 Z 7010. It holds 6 reactions and 4 genes.
The model file names no subsystems; reactions are grouped by the subsystem or pathway that their identifiers have in BiGG, VMH, KEGG or MetaCyc, so a group may be only a fragment of its pathway.

- L-Lysine + O2 → CO2 + H+ + H2O + 5-Aminopentanamide in the cytosol. Lysine oxygenase (EC 1.13.12.2), no gene assigned.
- H2O + 5-Aminopentanamide → 5-Aminopentanoate + Ammonia in the cytosol. APENTAMAH (EC 3.5.1.30), encoded by WP_026473640.1.
- 2-Oxoglutarate + 5-Aminopentanoate ⇌ L-Glutamate + 5-Oxopentanoate in the cytosol. 5-aminopentanoate:2-oxoglutarate aminotransferase (EC 2.6.1.48), no gene assigned.
- H2O + NAD+ + 5-Oxopentanoate → 2 H+ + NADH + Glutarate in the cytosol. Glutarate-semialdehyde:NAD+ oxidoreductase (EC 1.2.1.20), encoded by WP_026474453.1 or WP_026475695.1.
- ATP + CoA + Glutarate → ADP + Phosphate + Glutaryl-CoA in the cytosol. Glutaryl-CoA synthetase (EC 6.2.1.6), encoded by WP_026475690.1.
- FAD + H+ + Glutaryl-CoA → Crotonoyl-CoA + CO2 + FADH2 in the cytosol. Glutaryl-CoA dehydrogenase (citosol) (EC 1.3.99.7), no gene assigned.

Genes: WP_026473640.1, WP_026475690.1, WP_026474453.1, WP_026475695.1